A KEGG organism pathway
Organism: Pectobacterium odoriferum (Prokaryotes > Bacteria > Enterobacteria > Pectobacterium)
Derived from the reference map by orthology, which does not show that the pathway is active here.

[Genes]
  rnc (BCS7_15560): ribonuclease III [K03685; EC 3.1.26.3]
  BCS7_18700: oligoribonuclease [K13288; EC 3.1.-.-]

The pathway described above: Ribosome biogenesis in eukaryotes - Pectobacterium odoriferum
KEGG pathway pcv03008
Class: Genetic Information Processing > Translation
